# D-Amino acid metabolism - Xanthomonas bundabergensis
KEGG pathway xbn00470
Organism: Xanthomonas bundabergensis (Prokaryotes > Bacteria > other Gammaproteobacteria > Xanthomonas)
Derived from the reference map by orthology, which does not show that the pathway is active here.
Only part of this genome's gene assignments is listed here.
Class: Metabolism > Metabolism of other amino acids

Reactions
- Hydroxyproline <=> cis-4-Hydroxy-D-proline (R03296, EC 5.1.1.8). Catalysed by 4-hydroxyproline epimerase: AB3X10_14555.
- cis-4-Hydroxy-D-proline => 1-Pyrroline-4-hydroxy-2-carboxylate. cis-4-Hydroxy-D-proline + Acceptor <=> 1-Pyrroline-4-hydroxy-2-carboxylate + Reduced acceptor (R11428, EC 1.5.99.-). Catalysed by D-hydroxyproline dehydrogenase subunit beta: AB3X10_14550; D-hydroxyproline dehydrogenase subunit alpha: AB3X10_14540.
- L-Arginine <=> D-Arginine (R00567, EC 5.1.1.10). Catalysed by amino-acid racemase: AB3X10_12610.
- L-Alanine <=> D-Alanine (R00401, EC 5.1.1.1). Catalysed by alanine racemase: alr (AB3X10_19700).
- D-Alanine => D-Alanyl-D-alanine. ATP + 2 D-Alanine <=> ADP + Orthophosphate + D-Alanyl-D-alanine (R01150, EC 6.3.2.4). Catalysed by D-alanine-D-alanine ligase: AB3X10_18510.
- L-Glutamine <=> D-Glutamine (R00579, EC 5.1.1.10). Catalysed by amino-acid racemase: AB3X10_12610.
- L-Serine <=> D-Serine (R00589, EC 5.1.1.10). Catalysed by amino-acid racemase: AB3X10_12610.
- L-Ornithine <=> D-Ornithine (R00672, EC 5.1.1.10). Catalysed by amino-acid racemase: AB3X10_12610.
- L-Cysteine <=> D-Cysteine (R00903, EC 5.1.1.10). Catalysed by amino-acid racemase: AB3X10_12610.
- LL-2,6-Diaminoheptanedioate <=> meso-2,6-Diaminoheptanedioate (R02735, EC 5.1.1.7). Catalysed by diaminopimelate epimerase: dapF (AB3X10_03710).
- meso-2,6-Diaminoheptanedioate => L-Lysine. meso-2,6-Diaminoheptanedioate <=> L-Lysine + CO2 (R00451, EC 4.1.1.20). Catalysed by bifunctional diaminopimelate decarboxylase / aspartate kinase: AB3X10_07425.
- L-Lysine <=> D-Lysine (R00460, EC 5.1.1.10). Catalysed by amino-acid racemase: AB3X10_12610.
